Organism: Bacillus anthracis. Proteins placed by automatic annotation (unreviewed entries).

Sub-pathway: formate from pyruvate
Step 1 of 1: formate C-acetyltransferase (EC 2.3.1.54). Genes: pfl (GBAA_0509, A0A6L8PCT2), pfl (BA_0509, A0AAE3X2V9)
  formate + acetyl-CoA = pyruvate + CoA [RHEA:11844]

Pathway: pyruvate fermentation (fermentation) in Bacillus anthracis.
